Purine nucleotide biosynthesis in Xenorhabdus thuongxuanensis

Class: Purine metabolism. Proteins placed by automatic annotation (unreviewed entries).

Other members. Genes: purR (Xentx_01289, A0A1Q5U4Y4)
